Organism: Glycine max
Source: MapMan bin assignment (PLAZA 5.0)

SOS (Salt Overly Sensitive) signalling pathway (15):
LOC100306023 LOC100777818 LOC100784786 LOC100785444 LOC100788356 LOC100796132 LOC100801943 LOC100810494 LOC100811288 LOC100811380 LOC100811649 LOC100813117 LOC100816735 LOC732558 SOS1

Gibberellin-abscisic acid signalling pathways crosstalk (11):
LOC100785293, LOC100306440, GAI1, LOC100805968, LOC100799695, LOC100814551, GAI2, LOC100305532, LOC100786803, LOC100803245, LOC100797336

MapMan bin: External stimuli response > salinity
Identifier: 26.6
Parent bin: External stimuli response
Child terms with annotated genes: External stimuli response > salinity > SOS (Salt Overly Sensitive) signalling pathway (15); External stimuli response > salinity > gibberellin-abscisic acid signalling pathways crosstalk (11)
